Alanine and aspartate metabolism in Dorea formicigenerans ERR2221275
Subsystem of AGORA2 Dorea formicigenerans ERR2221275, a genome-scale metabolic model of Dorea formicigenerans ERR2221275, version 2.01. It holds 8 reactions and 8 genes.

1. Alanine glyoxylate aminotransferase (irreversible) (AGTi), EC 2.6.1.44
   L-alanine + glyoxylate => Glycine + Pyruvate  (cytosol)
   Genes: ERR2221275.contigs.RAST.CDS.549 and ERR2221275.contigs.RAST.CDS.549
   MetaNetX MNXR574

2. Alanine Racemase (ALAR), EC 5.1.1.1
   L-alanine <=> D-alanine  (cytosol)
   Genes: ERR2221275.contigs.RAST.CDS.3121
   Rhea 20252; KEGG R00401; MetaNetX MNXR95693

3. D-alanine--D-alanine ligase (EC 6.3.2.4) (ALAALA)
   2 D-alanine + ATP => ADP + D-Alanyl-D-alanine + H+ + phosphate  (cytosol)
   MetaNetX MNXR614

4. Argininosuccinate Synthase (ARGSS), EC 6.3.4.5
   L-aspartate + ATP + L-citrulline => AMP + N(omega)-(L-Arginino)succinate + H+ + Diphosphate  (cytosol)
   Genes: ERR2221275.contigs.RAST.CDS.642
   Rhea 10935; KEGG R01954; MetaNetX MNXR95949

5. Argininosuccinate Lyase (ARGSL), EC 4.3.2.1
   N(omega)-(L-Arginino)succinate <=> L-arginine + Fumarate  (cytosol)
   Genes: ERR2221275.contigs.RAST.CDS.3279
   Rhea 24023; KEGG R01086; MetaNetX MNXR95948

6. asparagine synthetase (ASNS2), EC 6.3.1.1
   L-aspartate + ATP + Ammonium => AMP + L-asparagine + H+ + Diphosphate  (cytosol)
   Genes: ERR2221275.contigs.RAST.CDS.1600
   MetaNetX MNXR81756

7. L-aspartase (ASPT), EC 4.3.1.1
   L-aspartate => Fumarate + Ammonium  (cytosol)
   Genes: ERR2221275.contigs.RAST.CDS.2669
   Rhea 16604; KEGG R00490; MetaNetX MNXR96099

8. Aspartate Transaminase (ASPTA), EC 2.6.1.1
   2-Oxoglutarate + L-aspartate <=> L-glutamate + Oxaloacetate  (cytosol)
   Genes: ERR2221275.contigs.RAST.CDS.2504 or ERR2221275.contigs.RAST.CDS.2060
   Rhea 21827; KEGG R00355; MetaNetX MNXR96079